A KEGG organism pathway
Organism: Pluralibacter gergoviae (Prokaryotes > Bacteria > Enterobacteria > Pluralibacter)
Derived from the reference map by orthology, which does not show that the pathway is active here.

[Genes]
* LG71_17780: type I glyceraldehyde-3-phosphate dehydrogenase [K00134; EC 1.2.1.12]
* LG71_18575: type I glyceraldehyde-3-phosphate dehydrogenase [K00134; EC 1.2.1.12]

Name of this pathway: Pathogenic Escherichia coli infection - Pluralibacter gergoviae
KEGG pathway pge05130
Class: Human Diseases > Infectious disease: bacterial
